Gut microbiome atlas model msp_1785: Nicotinate and nicotinamide metabolism
Organism: Haemophilus quentini (metagenomic species pangenome msp_1785)
8 reactions.
The model file names no subsystems; reactions are grouped by the subsystem or pathway that their identifiers have in BiGG, VMH, KEGG or MetaCyc, so a group may be only a fragment of its pathway.

- H2O + NAD => AMP + Nicotinamide ribonucleotide in the cytosol. NAD+ phosphohydrolase (EC 3.6.1.22, 3.6.1.9), no gene assigned.
- H2O + Nicotinamide ribonucleotide => Phosphate + H+ + N-Ribosylnicotinamide in the cytosol. Nicotinamide ribonucleotide phosphohydrolase (EC 3.1.3.5), no gene assigned.
- NAD + NADPH <=> NADH + NADP in the cytosol. NADPH:NAD+ oxidoreductase (B-specific) (EC 1.6.1.1, 1.6.1.2), no gene assigned.
- ATP + NH3 + Deamido-NAD => NAD + PPi + AMP in the cytosol. Deamino-NAD+:ammonia ligase (AMP-forming) (EC 6.3.1.5), no gene assigned.
- PPi + Nicotinate ribonucleotide <=> H+ + PRPP + Niacin in the cytosol. Nicotinate D-ribonucleotide:pyrophosphate phosphoribosyltransferase (EC 2.4.2.11), no gene assigned.
- H2O + Deamido-NAD => AMP + Nicotinate ribonucleotide in the cytosol. Deamino-NAD+ nucleotidohydrolase (EC 3.6.1.9, 3.6.1.22), no gene assigned.
- ATP + Nicotinate ribonucleotide <=> PPi + Deamido-NAD in the cytosol. ATP:nicotinamide-nucleotide adenylyltransferase (EC 2.7.7.1, 2.7.7.18), no gene assigned.
- H2O + Nicotinate ribonucleotide => Phosphate + H+ + Nicotinate D-ribonucleoside in the cytosol. Nicotinate D-ribonucleotide phosphohydrolase (EC 3.1.3.5), no gene assigned.